MapMan bin: Protein translocation > peroxisome > importomer translocation system > receptor export system > Pex1-Pex6 subcomplex > component Pex1
Species: Trifolium pratense
Database: MapMan bin assignment (PLAZA 5.0)
Identifier: 23.4.1.5.1.1
Parent bin: Protein translocation > peroxisome > importomer translocation system > receptor export system > Pex1-Pex6 subcomplex

Genes assigned to this bin (1):
- TPR.G9706
